Cyanoamino acid metabolism - Xylanimonas protaetiae
KEGG pathway xya00460
Organism: Xylanimonas protaetiae (Prokaryotes > Bacteria > Actinomycetota > Xylanimonas)
Derived from the reference map by orthology, which does not show that the pathway is active here.
Class: Metabolism > Metabolism of other amino acids

## Reactions
* Dhurrin => (S)-4-Hydroxymandelonitrile. Dhurrin + H2O <=> (S)-4-Hydroxymandelonitrile + beta-D-Glucose (R10035, EC 3.2.1.21). Catalysed by beta-glucosidase: ET471_09805; beta-glucosidase: ET471_01045, ET471_01875, ET471_17740.
* Glycine <=> L-Serine. 5,10-Methylenetetrahydrofolate + Glycine + H2O <=> Tetrahydrofolate + L-Serine (R00945, EC 2.1.2.1). Catalysed by glycine hydroxymethyltransferase: ET471_09225.
* Prunasin => Mandelonitrile. Prunasin + H2O <=> Mandelonitrile + D-Glucose (R02558, EC 3.2.1.21). Catalysed by beta-glucosidase: ET471_09805; beta-glucosidase: ET471_01045, ET471_01875, ET471_17740.
* Amygdalin => Prunasin. Prunasin + D-Glucose <=> Amygdalin + H2O (R02985, EC 3.2.1.21). Catalysed by beta-glucosidase: ET471_09805; beta-glucosidase: ET471_01045, ET471_01875, ET471_17740.
* Lotaustralin => (2R)-2-Hydroxy-2-methylbutanenitrile. Lotaustralin + H2O <=> (2R)-2-Hydroxy-2-methylbutanenitrile + beta-D-Glucose (R10039, EC 3.2.1.21). Catalysed by beta-glucosidase: ET471_09805; beta-glucosidase: ET471_01045, ET471_01875, ET471_17740.
* Linamarin => Acetone cyanohydrin. Linamarin + H2O <=> Acetone cyanohydrin + beta-D-Glucose (R10040, EC 3.2.1.21). Catalysed by beta-glucosidase: ET471_09805; beta-glucosidase: ET471_01045, ET471_01875, ET471_17740.
